MapMan bin: Protein homeostasis > ubiquitin-proteasome system > ubiquitin-fold protein conjugation > UFM conjugation > UFM-activating E1 protein
Species: Panicum hallii
Database: MapMan bin assignment (PLAZA 5.0)
Identifier: 19.2.2.6.2
Parent bin: Protein homeostasis > ubiquitin-proteasome system > ubiquitin-fold protein conjugation > UFM conjugation

Genes assigned to this bin (1):
- Pahal.1G241200
